# Chromatin organisation > post-translational histone modification > histone methylation > lysine methylation

Organism: Manihot esculenta
Source: MapMan bin assignment (MapMan store resource 540)

Chromatin organisation > post-translational histone modification > histone methylation > lysine methylation > COMPASS histone trimethylation complex (6):
LOC110604142, LOC110628301, manes.s080500, LOC110631141, LOC110611731, LOC110629962

Chromatin organisation > post-translational histone modification > histone methylation > lysine methylation > class-I histone methyltransferase activities (25):
- LOC110600088 (2-oxoglutarate and iron-dependent oxygenase domain-containing protein CP2)
- LOC110600697 (polycomb group protein FIE1)
- LOC110600913 (protein BLISTER)
- LOC110603716 (VIN3-like protein 1)
- LOC110610813 (protein BLISTER)
- LOC110612146 (VIN3-like protein 1)
- LOC110613259 (histone-lysine N-methyltransferase EZA1)
- LOC110614946 (VIN3-like protein 3)
- LOC110615280 (WD-40 repeat-containing protein MSI1)
- LOC110617289 (VIN3-like protein 2)
- LOC110617568 (polycomb group protein EMBRYONIC FLOWER 2)
- LOC110621061 (uncharacterized protein At1g51745)
- LOC110622909 (uncharacterized protein At1g51745)
- LOC110624541 (2-oxoglutarate and iron-dependent oxygenase domain-containing protein CP2)
- LOC110625225 (telomere repeat-binding factor 1)
- LOC110626483 (WD-40 repeat-containing protein MSI1)
- LOC110627178 (uncharacterized protein At1g51745)
- LOC110628517 (telomere repeat-binding factor 2)
- LOC110628759 (uncharacterized LOC110628759)
- LOC110629594 (polycomb group protein EMBRYONIC FLOWER 2)
- LOC110630077 (histone-lysine N-methyltransferase CLF)
- LOC110630517 (telomere repeat-binding factor 2)
- LOC110631382 (polycomb group protein EMBRYONIC FLOWER 2)
- manes.s014100
- manes.s055500

Chromatin organisation > post-translational histone modification > histone methylation > lysine methylation > class-II histone methyltransferase (ASH) (4):
- LOC110627933 (histone-lysine N-methyltransferase ASHH1)
- LOC110604503 (histone-lysine N-methyltransferase ASHH2)
- LOC110624387 (histone-lysine N-methyltransferase ASHH3)
- LOC110631123 (histone-lysine N-methyltransferase ASHR3)

Chromatin organisation > post-translational histone modification > histone methylation > lysine methylation > class-III histone methyltransferase (Trx) (5):
- LOC110599949 (histone-lysine N-methyltransferase ATX4)
- LOC110612526 (histone-lysine N-methyltransferase ATX2)
- LOC110615207 (histone-lysine N-methyltransferase ATXR7)
- LOC110630310 (histone-lysine N-methyltransferase ATXR3)
- manes.05g023200

Chromatin organisation > post-translational histone modification > histone methylation > lysine methylation > class-IV histone methyltransferase (ATXR5/6) (3):
LOC110621573, LOC110627877, LOC110629362

Chromatin organisation > post-translational histone modification > histone methylation > lysine methylation > class-V histone methyltransferase (Suv) (5):
- LOC110628317 (probable inactive histone-lysine N-methyltransferase SUVR2)
- LOC110622888 (histone-lysine N-methyltransferase SUVR3)
- LOC110620731 (histone-lysine N-methyltransferase SUVR4)
- LOC110629327 (histone-lysine N-methyltransferase SUVR5)
- LOC110629543 (probable inactive histone-lysine N-methyltransferase SUVR2)

Chromatin organisation > post-translational histone modification > histone methylation > lysine methylation > class-VI histone methyltransferase (SMYD) (5):
LOC110630397, manes.18g073800, LOC110625380, LOC110624821, LOC110620325

Chromatin organisation > post-translational histone modification > histone methylation > lysine methylation > histone H3K9 methylation (4):
- LOC110610771 (protein AGENET DOMAIN (AGD)-CONTAINING P1)
- LOC110629614 (uncharacterized LOC110629614)
- LOC110623061 (protein AGENET DOMAIN (AGD)-CONTAINING P1)
- LOC110612972 (histone-lysine N-methyltransferase, H3 lysine-9 specific SUVH4)

Chromatin organisation > post-translational histone modification > histone methylation > lysine methylation > histone H3K36 methylation (8):
LOC110603640, LOC110604503, LOC110617269, LOC110620993, LOC110622099, LOC110631029, manes.08g046100, manes.18g082500

Identifier: 12.3.1.1
Parent bin: Chromatin organisation > post-translational histone modification > histone methylation
Child terms with annotated genes: Chromatin organisation > post-translational histone modification > histone methylation > lysine methylation > COMPASS histone trimethylation complex (6); Chromatin organisation > post-translational histone modification > histone methylation > lysine methylation > class-I histone methyltransferase activities (25); Chromatin organisation > post-translational histone modification > histone methylation > lysine methylation > class-II histone methyltransferase (ASH) (4); Chromatin organisation > post-translational histone modification > histone methylation > lysine methylation > class-III histone methyltransferase (Trx) (5); Chromatin organisation > post-translational histone modification > histone methylation > lysine methylation > class-IV histone methyltransferase (ATXR5/6) (3); Chromatin organisation > post-translational histone modification > histone methylation > lysine methylation > class-V histone methyltransferase (Suv) (5); Chromatin organisation > post-translational histone modification > histone methylation > lysine methylation > class-VI histone methyltransferase (SMYD) (5); Chromatin organisation > post-translational histone modification > histone methylation > lysine methylation > histone H3K9 methylation (4); Chromatin organisation > post-translational histone modification > histone methylation > lysine methylation > histone H3K36 methylation (8)
